MapMan bin: RNA biosynthesis > RNA polymerase II-dependent transcription > transcription initiation > basal transcription factor (TFIIb)
Species: Erigeron canadensis
Database: MapMan bin assignment (PLAZA 5.0)
Identifier: 15.3.3.2
Parent bin: RNA biosynthesis > RNA polymerase II-dependent transcription > transcription initiation

Genes assigned to this bin (2):
- ECA236G3885
- ECA248G0012
